Organism: Saccharopolyspora spinosa. Proteins placed by automatic annotation (unreviewed entries).

Member: assimilatory sulfite reductase (ferredoxin) (EC 1.8.7.1). Genes: A8926_5137 (A0A2N3Y2P0)
  hydrogen sulfide + 6 oxidized [2Fe-2S]-[ferredoxin] + 3 H2O = sulfite + 6 reduced [2Fe-2S]-[ferredoxin] + 7 H(+) [RHEA:23132]

Pathway: nitrate reduction (assimilation) (nitrogen metabolism) in Saccharopolyspora spinosa.
